Coenzyme F420 biosynthesis in Catellatospora methionotrophica

Class: Cofactor biosynthesis. Proteins placed by automatic annotation (unreviewed entries).

Member: phosphoenolpyruvate guanylyltransferase (EC 2.7.7.105). Genes: cofC (Cme02nite_61570, A0A8J3LGC2)
  phosphoenolpyruvate + GTP + H(+) = enolpyruvoyl-2-diphospho-5'-guanosine + diphosphate [RHEA:30519]
